Organism: Micromonas commoda
Source: MapMan bin assignment (PLAZA 5.0)

Genes assigned to this bin (1):
- MCO16G567

MapMan bin: Protein homeostasis > ubiquitin-proteasome system > 26S proteasome > 20S core particle > beta-type components > component beta type-1
Identifier: 19.2.5.1.2.1
Parent bin: Protein homeostasis > ubiquitin-proteasome system > 26S proteasome > 20S core particle > beta-type components
